# Cell wall organisation > lignin > monolignol conjugation and polymerization > p-coumaroyl-CoA:monolignol transferase (PMT)

Organism: Vanilla planifolia
Source: MapMan bin assignment (PLAZA 5.0)

Genes assigned to this bin (1):
- HPP92_026056

Identifier: 21.6.2.1
Parent bin: Cell wall organisation > lignin > monolignol conjugation and polymerization
